Fatty Acid Metabolism in Caldithrix abyssi DSM 13497 LF13
Subsystem of EMBL GEMs Caldithrix abyssi DSM 13497 LF13, a genome-scale metabolic model of Caldithrix abyssi DSM 13497 LF13. It holds 4 reactions.
The model file names no subsystems; reactions are grouped by the subsystem or pathway that their identifiers have in BiGG, VMH, KEGG or MetaCyc, so a group may be only a fragment of its pathway.

1. PLCD
   H2O + Phosphatidyl 1D myo inositol → 1,2-Diacyl-sn-glycerol (dihexadecanoyl, n-C16:0) + H+ + 1D-myo-Inositol 1-phosphate  (cytosol)

2. PLIPA1E160, EC 3.1.1.32
   H2O + Phosphatidylethanolamine (dihexadecanoyl, n-C16:0) → 2-Acyl-sn-glycero-3-phosphoethanolamine (n-C16:0) + H+ + Hexadecanoate (n-C16:0)  (cytosol)

3. PLIPA1E180, EC 3.1.1.32
   H2O + Phosphatidylethanolamine (dioctadecanoyl, n-C18:0) → 2-Acyl-sn-glycero-3-phosphoethanolamine (n-C18:0) + H+ + Octadecanoate (n-C18:0)  (cytosol)

4. FAS200
   3 H+ + Malonyl-CoA + 2 Nicotinamide adenine dinucleotide phosphate - reduced + Octadecanoate (n-C18:0) → CO2 + Coenzyme A + H2O + 2 Nicotinamide adenine dinucleotide phosphate + Arachidic acid  (cytosol)